One subsystem of Gut microbiome atlas model msp_0454, a genome-scale metabolic model of unclassified Clostridium (metagenomic species pangenome msp_0454): 3 reactions.
The model file names no subsystems; reactions are grouped by the subsystem or pathway that their identifiers have in BiGG, VMH, KEGG or MetaCyc, so a group may be only a fragment of its pathway.

1. myo-Inositol 4-phosphate phosphahydrolase, EC 3.1.3.25
   H2O + Inositol 4-phosphate => Phosphate + H+ + L-Inositol  (cytosol)

2. 1-Phosphatidyl-D-myo-inositol inositolphosphohydrolase, EC 3.1.4.3, 4.6.1.13
   H2O + 1-Phosphatidyl-myo-inositol => Inositol 1-phosphate + 1,2-Diacyl-sn-glycerol  (cytosol)

3. myo-Inositol 1-phosphate phosphahydrolase, EC 3.1.3.25
   H2O + Inositol 1-phosphate => Phosphate + H+ + L-Inositol  (cytosol)

Subsystem: Inositol phosphate metabolism